Organism: Eragrostis curvula
Source: MapMan bin assignment (PLAZA 5.0)

Genes assigned to this bin (1):
- EJB05_28235

MapMan bin: Chromatin organisation > post-translational histone modification > histone lysine methylation > COMPASS histone trimethylation complex > auxiliary component S2Lb
Identifier: 12.3.3.1.4
Parent bin: Chromatin organisation > post-translational histone modification > histone lysine methylation > COMPASS histone trimethylation complex
